Entner-Doudoroff pathway in Flavihumibacter rivuli IMCC34838

Genome GCF_018595685.2 (Bacteroidota); 1 of 1 orthologous groups present.

- Eda, 2-keto-3-deoxy-6-phosphogluconate aldolase (COG0800; EC 4.1.2.14): KJS94_RS02170 (WP_214447113.1, 220 aa)
